16bestgem Ectocarpus fasciculatus MALE: stellatic acid biosynthesis
Organism: Ectocarpus fasciculatus
3 reactions and 31 genes.

reaction | equation | compartment | EC | gene rule | PMID
prenyltransferase | prenyl diphosphate + 3-methylbut-3-en-1-yl diphosphate -> geranyl diphosphate + diphosphate | cytosol | - | (E_fasciculatus_M_contig10_615_1) or (E_fasciculatus_M_contig78_17398_1) or (E_fasciculatus_M_contig88_18252_1) or (E_fasciculatus_M_contig129_2553_1) or (E_fasciculatus_M_contig24_8018_1) or (E_fasciculatus_M_contig187_5680_1) or (E_fasciculatus_M_contig17_5031_1) or (E_fasciculatus_M_contig40_12528_1) or (E_fasciculatus_M_contig27_8960_1) or (E_fasciculatus_M_contig3_9892_1) or (E_fasciculatus_M_contig1_455_1) or (E_fasciculatus_M_contig210_7082_1) or (E_fasciculatus_M_contig42_12820_1) or (E_fasciculatus_M_contig64_15943_1) or (E_fasciculatus_M_contig291_9660_1) or (E_fasciculatus_M_contig112_1569_1) or (E_fasciculatus_M_contig52_14406_1) or (E_fasciculatus_M_contig10_614_1 and E_fasciculatus_M_contig10_615_1) or (E_fasciculatus_M_contig291_9660_1 and E_fasciculatus_M_contig291_9659_1) or (E_fasciculatus_M_contig266_8870_1) or (E_fasciculatus_M_contig20_6585_1) or (E_fasciculatus_M_contig117_1809_1 and E_fasciculatus_M_contig88_18252_1) or (E_fasciculatus_M_contig10_614_1) or (E_fasciculatus_M_contig271_9078_1) or (E_fasciculatus_M_contig96_18944_1) or (E_fasciculatus_M_contig291_9659_1) or (E_fasciculatus_M_contig43_12986_1) or (E_fasciculatus_M_contig183_5550_1) or (E_fasciculatus_M_contig163_4664_1) or (E_fasciculatus_M_contig4_12347_1) or (E_fasciculatus_M_contig7_16529_1) or (E_fasciculatus_M_contig114_1693_1) or (E_fasciculatus_M_contig209_6919_1) | -
Geranyl-diphosphate:isopentenyl-diphosphate geranyltrans-transferase | geranyl diphosphate + 3-methylbut-3-en-1-yl diphosphate -> (2E,6E)-farnesyl diphosphate + diphosphate | cytosol | - | (E_fasciculatus_M_contig10_614_1 and E_fasciculatus_M_contig10_615_1) or (E_fasciculatus_M_contig3_9892_1) or (E_fasciculatus_M_contig64_15943_1) or (E_fasciculatus_M_contig42_12820_1) or (E_fasciculatus_M_contig24_8018_1) or (E_fasciculatus_M_contig10_615_1) or (E_fasciculatus_M_contig10_614_1) or (E_fasciculatus_M_contig209_6919_1) | -
farnesyltranstransferase | (2E,6E)-farnesyl diphosphate + 3-methylbut-3-en-1-yl diphosphate -> geranylgeranyl diphosphate + diphosphate | cytosol | - | (E_fasciculatus_M_contig10_615_1) or (E_fasciculatus_M_contig17_5031_1) or (E_fasciculatus_M_contig27_8960_1) or (E_fasciculatus_M_contig24_8018_1) or (E_fasciculatus_M_contig3_9892_1) or (E_fasciculatus_M_contig1_455_1) or (E_fasciculatus_M_contig187_5680_1) or (E_fasciculatus_M_contig10_614_1 and E_fasciculatus_M_contig10_615_1) or (E_fasciculatus_M_contig10_614_1) or (E_fasciculatus_M_contig64_15943_1) | -

Genes: E_fasciculatus_M_contig10_615_1, E_fasciculatus_M_contig17_5031_1, E_fasciculatus_M_contig27_8960_1, E_fasciculatus_M_contig24_8018_1, E_fasciculatus_M_contig3_9892_1, E_fasciculatus_M_contig1_455_1, E_fasciculatus_M_contig187_5680_1, E_fasciculatus_M_contig10_614_1, E_fasciculatus_M_contig64_15943_1, E_fasciculatus_M_contig42_12820_1, E_fasciculatus_M_contig209_6919_1, E_fasciculatus_M_contig78_17398_1, E_fasciculatus_M_contig88_18252_1, E_fasciculatus_M_contig129_2553_1, E_fasciculatus_M_contig40_12528_1, E_fasciculatus_M_contig210_7082_1, E_fasciculatus_M_contig291_9660_1, E_fasciculatus_M_contig112_1569_1, E_fasciculatus_M_contig52_14406_1, E_fasciculatus_M_contig291_9659_1, E_fasciculatus_M_contig266_8870_1, E_fasciculatus_M_contig20_6585_1, E_fasciculatus_M_contig117_1809_1, E_fasciculatus_M_contig271_9078_1, E_fasciculatus_M_contig96_18944_1, E_fasciculatus_M_contig43_12986_1, E_fasciculatus_M_contig183_5550_1, E_fasciculatus_M_contig163_4664_1, E_fasciculatus_M_contig4_12347_1, E_fasciculatus_M_contig7_16529_1, E_fasciculatus_M_contig114_1693_1